Adenosylcobalamin biosynthesis in Thiopseudomonas alkaliphila

Class: Cofactor biosynthesis. Proteins placed by automatic annotation (unreviewed entries).

Sub-pathway: adenosylcobalamin from cob(II)yrinate a,c-diamide
Step 2 of 7: corrinoid adenosyltransferase (EC 2.5.1.17). Genes: AKN88_02590 (A0A0K1XC32)
  2 cob(II)yrinate a,c diamide + reduced [electron-transfer flavoprotein] + 2 ATP = 2 adenosylcob(III)yrinate a,c-diamide + 2 triphosphate + oxidized [electron-transfer flavoprotein] + 3 H(+) [RHEA:11528]
  2 cob(II)alamin + reduced [electron-transfer flavoprotein] + 2 ATP = 2 adenosylcob(III)alamin + 2 triphosphate + oxidized [electron-transfer flavoprotein] + 3 H(+) [RHEA:28671]
Step 2 of 7: corrinoid adenosyltransferase (EC 2.5.1.17). Genes: AKN88_09915 (A0A0K1XGA9)
  2 cob(II)alamin + reduced [electron-transfer flavoprotein] + 2 ATP = 2 adenosylcob(III)alamin + 2 triphosphate + oxidized [electron-transfer flavoprotein] + 3 H(+) [RHEA:28671]
  2 cob(II)yrinate a,c diamide + reduced [electron-transfer flavoprotein] + 2 ATP = 2 adenosylcob(III)yrinate a,c-diamide + 2 triphosphate + oxidized [electron-transfer flavoprotein] + 3 H(+) [RHEA:11528]
Step 5 of 7: adenosylcobinamide-phosphate guanylyltransferase (EC 2.7.7.62); adenosylcobinamide kinase (EC 2.7.1.156). Genes: AKN88_03005 (A0A0K1XCF9)
  adenosylcob(III)inamide phosphate + GTP + H(+) = adenosylcob(III)inamide-GDP + diphosphate [RHEA:22712]
  adenosylcob(III)inamide + GTP = adenosylcob(III)inamide phosphate + GDP + H(+) [RHEA:15765]
  adenosylcob(III)inamide + ATP = adenosylcob(III)inamide phosphate + ADP + H(+) [RHEA:15769]
Step 7 of 7: adenosylcobinamide-GDP ribazoletransferase (EC 2.7.8.26). Genes: cobS (AKN88_02990, A0A0K1XCN3)
  alpha-ribazole 5'-phosphate + adenosylcob(III)inamide-GDP = adenosylcob(III)alamin 5'-phosphate + GMP + H(+) [RHEA:23560]
  alpha-ribazole + adenosylcob(III)inamide-GDP = adenosylcob(III)alamin + GMP + H(+) [RHEA:16049]

Not placed at a step:
Member: threonine-phosphate decarboxylase (EC 4.1.1.81). Genes: AKN88_02565 (A0A0K1XC81)
  O-phospho-L-threonine + H(+) = (R)-1-aminopropan-2-yl phosphate + CO2 [RHEA:11492]
Other members. Genes: cobD (AKN88_02560, A0A0K1XC28), cobQ (AKN88_02595, A0A0K1XC90)
